Limosilactobacillus fermentum DM072

Carbohydrate-active enzymes of this genome, by CAZy family (locus or protein name [GenBank protein]).
Taxonomy ID: 1613
Lineage: cellular organisms; Bacteria; Bacillati; Bacillota; Bacilli; Lactobacillales; Lactobacillaceae; Limosilactobacillus
Glycoside Hydrolases (GH) in 17 proteins; GlycosylTransferases (GT) in 24 proteins; Carbohydrate-Binding Modules (CBM) in 5 proteins

GH2 (1): NHG87_009130 [UVF13399.1]
GH8 (2): NHG87_000865 (fragment) [UVF13799.1]; NHG87_000870 (fragment) [UVF13800.1]
GH13 (1): NHG87_006625 [UVF12960.1]
GH25+CBM50+CBM50+CBM50 (1): NHG87_003505 [UVF14258.1]
GH32 (1): NHG87_001395 [UVF13887.1]
GH36 (1): NHG87_000325 [UVF13698.1]
GH65 (2): NHG87_010435 [UVF13614.1]; NHG87_002050 [UVF14000.1]
GH70 (1): NHG87_009205 [UVF13410.1]
GH73 (4): NHG87_002385 [UVF14061.1]; NHG87_001975 [UVF13985.1]; NHG87_002805 [UVF14128.1]; NHG87_001215 [UVF13858.1]
GH73+CBM50+CBM50+CBM50+CBM50+CBM50 (1): NHG87_000170 [UVF13668.1]
GH120 (1): NHG87_008245 [UVF13236.1]
GHnc (1): NHG87_003445 [UVF14246.1]
GT2 (6): NHG87_002445 [UVF14072.1]; NHG87_002400 [UVF14064.1]; NHG87_002430 [UVF14069.1]; NHG87_010115 [UVF13560.1]; NHG87_010105 [UVF13558.1]; NHG87_000860 [UVF14572.1]
GT4 (7): NHG87_010305 [UVF13593.1]; NHG87_002550 [UVF14093.1]; NHG87_010050 [UVF13548.1]; NHG87_002545 [UVF14092.1]; NHG87_010100 [UVF13557.1]; NHG87_002380 [UVF14060.1]; NHG87_010300 (Asp1) [UVF13592.1]
GT14 (1): NHG87_002365 [UVF14057.1]
GT28 (1): NHG87_007330 (MurG) [UVF13088.1]
GT51 (2): NHG87_002960 [UVF14151.1]; NHG87_004240 [UVF14377.1]
GT111 (2): NHG87_002335 [UVF14051.1]; NHG87_002345 [UVF14053.1]
GT113 (2): NHG87_002355 [UVF14055.1]; NHG87_002920 [UVF14148.1]
GT119 (2): NHG87_007185 [UVF13059.1]; NHG87_008005 [UVF13195.1]
GT125 (1): NHG87_002350 [UVF14054.1]
CBM50 (3): NHG87_008350 [UVF13255.1]; NHG87_007880 [UVF13173.1]; NHG87_002680 [UVF14103.1]